Organism: Xanthomonas populi. Proteins placed by automatic annotation (unreviewed entries).

Sub-pathway: thiamine phosphate from 4-amino-2-methyl-5-diphosphomethylpyrimidine and 4-methyl-5-(2-phosphoethyl)-thiazole
Step 1 of 1: thiamine phosphate synthase (EC 2.5.1.3). Genes: thiE (XpopCFBP1817_13905, A0A2S7EM77)
  2-[(2R,5Z)-2-carboxy-4-methylthiazol-5(2H)-ylidene]ethyl phosphate + 4-amino-2-methyl-5-(diphosphooxymethyl)pyrimidine + 2 H(+) = thiamine phosphate + CO2 + diphosphate [RHEA:47844]
  2-(2-carboxy-4-methylthiazol-5-yl)ethyl phosphate + 4-amino-2-methyl-5-(diphosphooxymethyl)pyrimidine + 2 H(+) = thiamine phosphate + CO2 + diphosphate [RHEA:47848]
  4-methyl-5-(2-phosphooxyethyl)-thiazole + 4-amino-2-methyl-5-(diphosphooxymethyl)pyrimidine + H(+) = thiamine phosphate + diphosphate [RHEA:22328]

Sub-pathway: thiamine diphosphate from thiamine phosphate
Step 1 of 1: thiamine-phosphate kinase (EC 2.7.4.16). Genes: thiL (XpopCFBP1817_18295, A0A2S7EBN5)
  thiamine phosphate + ATP = thiamine diphosphate + ADP [RHEA:15913]

Not placed at a step:
Member: phosphomethylpyrimidine synthase (EC 4.1.99.17). Genes: thiC (XpopCFBP1817_13140, A0A2S7EMK9)
  5-amino-1-(5-phospho-beta-D-ribosyl)imidazole + S-adenosyl-L-methionine = 4-amino-2-methyl-5-(phosphooxymethyl)pyrimidine + CO + 5'-deoxyadenosine + formate + L-methionine + 3 H(+) [RHEA:24840]
Member: thiazole synthase (EC 2.8.1.10). Genes: thiG (XpopCFBP1817_17205, A0A2S7EH92)
  [ThiS sulfur-carrier protein]-C-terminal-Gly-aminoethanethioate + 2-iminoacetate + 1-deoxy-D-xylulose 5-phosphate = [ThiS sulfur-carrier protein]-C-terminal Gly-Gly + 2-[(2R,5Z)-2-carboxy-4-methylthiazol-5(2H)-ylidene]ethyl phosphate + 2 H2O + H(+) [RHEA:26297]
Other members. Genes: thiD (XpopCFBP1817_04140, A0A2S7EYQ8)

Pathway: thiamine diphosphate biosynthesis (cofactor biosynthesis) in Xanthomonas populi.
